Organism: Sedimentisphaera salicampi. Proteins placed by automatic annotation (unreviewed entries).

Member: beta-ketoacyl-[acyl-carrier-protein] synthase III (EC 2.3.1.180). Genes: fabH (STSP1_00765, A0A1W6LKY3)
  malonyl-[ACP] + acetyl-CoA + H(+) = 3-oxobutanoyl-[ACP] + CO2 + CoA [RHEA:12080]
Member: 3-oxoacyl-[acyl-carrier-protein] reductase (EC 1.1.1.100). Genes: fabG_1 (STSP1_00763, A0A1W6LKW0)
  a (3R)-hydroxyacyl-[ACP] + NADP(+) = a 3-oxoacyl-[ACP] + NADPH + H(+) [RHEA:17397]
Member: beta-ketoacyl-[acyl-carrier-protein] synthase I (EC 2.3.1.41); beta-ketoacyl-[acyl-carrier-protein] synthase II (EC 2.3.1.179). Genes: fabF_1 (STSP1_00761, A0A1W6LKQ9), fabF_2 (STSP1_02334, A0A1W6LQ34)
  a fatty acyl-[ACP] + malonyl-[ACP] + H(+) = a 3-oxoacyl-[ACP] + holo-[ACP] + CO2 [RHEA:22836]
  (9Z)-hexadecenoyl-[ACP] + malonyl-[ACP] + H(+) = 3-oxo-(11Z)-octadecenoyl-[ACP] + holo-[ACP] + CO2 [RHEA:55040]
Other members. Genes: acpP_1 (STSP1_00762, A0A1W6LKS7), acpP_2 (STSP1_01137, A0A1W6LLW3), accB (STSP1_02041, A0A1W6LPA5)

Pathway: fatty acid biosynthesis (lipid metabolism) in Sedimentisphaera salicampi.
